MapMan bin: Cell cycle organisation > organellar DNA replication > DNA recombination > recombination mediator (RAD52)
Species: Ceratophyllum demersum
Database: MapMan bin assignment (PLAZA 5.0)
Identifier: 13.5.7.2
Parent bin: Cell cycle organisation > organellar DNA replication > DNA recombination

Genes assigned to this bin (3):
- CDE02G3179
- CDE02G1285
- CDE02G4248
